Pathway: Nitrotoluene degradation - Photobacterium damselae subsp. damselae
KEGG pathway pds00633
Organism: Photobacterium damselae subsp. damselae (Prokaryotes > Bacteria > other Gammaproteobacteria > Photobacterium)
Projected from a reference pathway through KEGG orthologs, so not all of it need apply to this organism.
Class: Metabolism > Xenobiotics biodegradation and metabolism

[Reactions]
- Trinitrotoluene => 4-Hydroxylamino-2,6-dinitrotoluene. Trinitrotoluene + 2 NADPH + 2 H+ <=> 4-Hydroxylamino-2,6-dinitrotoluene + 2 NADP+ + H2O (R08014, EC 1.-.-.-). Catalysed by nitroreductase / dihydropteridine reductase: CAY62_03850; N-ethylmaleimide reductase: CAY62_19250.
- Trinitrotoluene => 4-Hydroxylamino-2,6-dinitrotoluene. Trinitrotoluene + 2 NADH + 2 H+ <=> 4-Hydroxylamino-2,6-dinitrotoluene + 2 NAD+ + H2O (R08017, EC 1.-.-.-). Catalysed by nitroreductase / dihydropteridine reductase: CAY62_03850; N-ethylmaleimide reductase: CAY62_19250.
- Trinitrotoluene => 2-Hydroxylamino-4,6-dinitrotoluene. Trinitrotoluene + 2 NADH + 2 H+ <=> 2-Hydroxylamino-4,6-dinitrotoluene + 2 NAD+ + H2O (R08042, EC 1.-.-.-). Catalysed by nitroreductase / dihydropteridine reductase: CAY62_03850; N-ethylmaleimide reductase: CAY62_19250.
